MapMan bin: 1 > 2 > 5
Species: Solanum tuberosum
Database: MapMan bin assignment (Mercator4 v7, UniTato)
Identifier: 1.2.5
Parent bin: Photosynthesis > calvin cycle

Genes assigned to this bin (4):
Soltu.DM.01G050210, Soltu.DM.02G006160, Soltu.DM.02G024280, Soltu.DM.05G004320
